flavin biosynthesis I (bacteria and plants)

Organism: Phaseolus vulgaris
Source: CommonbeanCyc enzyme list, placed on PMN pathways by enzyme name (computationally predicted pathway/genome database)

Identifier: RIBOSYN2-PWY
Synonyms: riboflavin, FMN and FAD biosynthesis; vitamin B2 biosynthesis
Pathway class: Flavin Biosynthesis
Evidence in the reference record: experimental

Summary (from the reference record of this pathway):
General background: Riboflavin (vitamin B2) is produced exclusively in microorganisms and plants and has to be taken up by humans through their diet. In addition, a large amount of riboflavin is manufactured biotechnically to satisfy the need for this vitamin in human and animal nutrition and as a food colorant [PMID 16010344]. Riboflavin is the precursor for the flavocoenzymes FMN and FAD which constitute essential cofactors in crucial life processes in all organisms such as electron transport, photosynthesis, fatty acid oxidation and vitamin metabolism [PMID 16183635]. About the pathway: The biosynthesis of riboflavin is fed by two branches and is built from one molecule of GTP and two molecules of ribulose 5-phosphate. The first committed step in the pathway is catalyzed by GTP cyclohydrolase II which is a bifunctional enzyme also expressing 3,4-dihydroxy-2-butanone 4-phosphate synthase activity. Therefore the enzyme catalyzes the first steps in both branches, i.e. the formation of the pyrimidine and of the carbohydrate from GTP and ribulose-5-phosphate, respectively [PMID 7642114] [PMID 10783978]. The deamination of the reaction product 2,5-diamino-6-ribosylamino-4(3H)-pyrimidinone 5'-phosphate to form 5-amino-6-ribosylamino-2,4(1H,3H)-pyrimidinedione 5'-phosphate is carried out by diaminohydroxyphosphoribosylaminopyrimidine deaminase which activity has been demonstrated in Arabidopsis thaliana [PMID 15208317]. The further metabolization to 5-amino-6-ribitylamino-2,4(1H,3H)-pyrimidinedione occurs by the consecutive action of a reductase and a phosphatase which both have not yet been identified in Arabidopsis. The condensation of that pyrimidine derivative with 3,4-dihydroxy-2-butanone-4-phosphate (from the ribulose 5-phosphate branch) to afford 6,7-dimethyl-8-ribityllumazine is carried out by 6,7-dimethyl-8-ribityllumazine (DMRL) synthase [PMID 10419541], an enzyme with a complex structure of 60 identical 16.5-kDa subunits [PMID 10595538]. The following dismutation of 6,7-dimethyl-8-ribityllumazine to form riboflavin is catalyzed by riboflavin synthase. The dismutation side-product 5-amino-6-ribitylamino-2,4(1H,3H)-pyrimidinedione is than recycled and fed back to the riboflavin biosynthetic route [PMID 15927885]. Beyond the scope of riboflavin biosynthesis the formation of the flavocoenzymes FMN and FAD is catalyzed by two phosphotransferases, i.e. riboflavin kinase and FMN adenylyltransferase, respectively. The former enzyme has been identified and characterized in Arabidopsis actually demonstrating the bifunctional nature of the enzyme as riboflavin synthase/FMN hydrolase [PMID 16183635].

Steps:
1. 4 H2O + GTP => 3 H+ + 2 phosphate + 2,5-diamino-6-(5-phospho-D-ribosylamino)pyrimidin-4(3H)-one + formate (EC 3.5.4.25; GTP-CYCLOHYDRO-II-RXN)
   enzyme: GTP cyclohydrolase II, encoded by Phvul.006G204200, Phvul.002G260600, Phvul.002G210900, Phvul.L002143
2. H+ + H2O + 2,5-diamino-6-(5-phospho-D-ribosylamino)pyrimidin-4(3H)-one => 5-amino-6-(5-phospho-D-ribosylamino)uracil + ammonium (EC 3.5.4.26; RIBOFLAVINSYNDEAM-RXN)
   enzyme: diaminohydroxyphosphoribosylaminopyrimidine deaminase, encoded by Phvul.010G097500
3. 5-amino-6-(5-phospho-D-ribosylamino)uracil + NADPH + H+ => 5-amino-6-(5-phospho-D-ribitylamino)uracil + NADP+ (EC 1.1.1.193; RIBOFLAVINSYNREDUC-RXN)
   enzyme: 5-amino-6-(5-phosphoribosylamino)uracil reductase, encoded by Phvul.008G053900
4. 5-amino-6-(5-phospho-D-ribitylamino)uracil + H2O => 5-amino-6-(D-ribitylamino)uracil + phosphate (EC 3.1.3.104; RIBOPHOSPHAT-RXN)
   enzyme: 5-amino-6-(5-phospho-D-ribitylamino)uracil phosphatase, encoded by Phvul.002G289300, Phvul.001G248900
5. D-ribulose 5-phosphate => H+ + formate + 1-deoxy-L-glycero-tetrulose 4-phosphate (EC 4.1.99.12; DIOHBUTANONEPSYN-RXN)
   enzyme: 3,4-dihydroxy-2-butanone-4-phosphate synthase, encoded by Phvul.006G204200, Phvul.002G260600
6. 5-amino-6-(D-ribitylamino)uracil + 1-deoxy-L-glycero-tetrulose 4-phosphate => H+ + 6,7-dimethyl-8-(1-D-ribityl)lumazine + phosphate + 2 H2O (EC 2.5.1.78; LUMAZINESYN-RXN)
   enzyme: 6,7-dimethyl-8-ribityllumazine synthase, encoded by Phvul.002G189800
   follows step 4
7. H+ + 2 6,7-dimethyl-8-(1-D-ribityl)lumazine => 5-amino-6-(D-ribitylamino)uracil + riboflavin (EC 2.5.1.9; RIBOFLAVIN-SYN-RXN)
   enzyme: riboflavin synthase, encoded by Phvul.011G114100
8. ATP + riboflavin => FMN + ADP + H+ (EC 2.7.1.26; RIBOFLAVINKIN-RXN)
   enzyme: riboflavin kinase, encoded by Phvul.002G222300, Phvul.005G095600
9. FMN + ATP + H+ <=> FAD + diphosphate (EC 2.7.7.2; FADSYN-RXN)
   enzyme: FMN adenylyltransferase, encoded by Phvul.007G014500, Phvul.001G179700

Genes (14): Phvul.006G204200, Phvul.002G260600, Phvul.002G210900, Phvul.L002143, Phvul.010G097500, Phvul.008G053900, Phvul.002G289300, Phvul.001G248900, Phvul.002G189800, Phvul.011G114100, Phvul.002G222300, Phvul.005G095600, Phvul.007G014500, Phvul.001G179700
